Organism: Cucumis sativus L.
Source: MapMan bin assignment (PLAZA 5.0)

Genes assigned to this bin (1):
- CsaV3_7G032040

MapMan bin: Amino acid metabolism > biosynthesis > glutamate family > glutamate-derived amino acids > ornithine > N2-acetylornithine aminotransferase
Identifier: 4.1.1.1.1.4
Parent bin: Amino acid metabolism > biosynthesis > glutamate family > glutamate-derived amino acids > ornithine
